Organism: Candidatus Propionivibrio aalborgensis. Proteins placed by automatic annotation (unreviewed entries).

Sub-pathway: sn-glycerol 3-phosphate from glycerol
Step 1 of 1: glycerol kinase (EC 2.7.1.30). Genes: glpK (PROAA_1190022, A0A1A8XFT5)
  glycerol + ATP = sn-glycerol 3-phosphate + ADP + H(+) [RHEA:21644]

Pathway: glycerol degradation via glycerol kinase pathway (polyol metabolism) in Candidatus Propionivibrio aalborgensis.
